Lipoprotein biosynthesis (signal peptide cleavage) in Halobacillus halophilus DSM 2266

Class: Protein modification. Proteins placed by automatic annotation (unreviewed entries).

Other members. Genes: lspA (HBHAL_2892, I0JM70)
